One subsystem of EMBL GEMs Lactobacillus ginsenosidimutans EMML 3041, a genome-scale metabolic model of Lactobacillus ginsenosidimutans EMML 3041: 3 reactions and 3 genes.
The model file names no subsystems; reactions are grouped by the subsystem or pathway that their identifiers have in BiGG, VMH, KEGG or MetaCyc, so a group may be only a fragment of its pathway.

1. Beta-glucosidase, EC 3.2.1.74
   H2O + Cellobiose → 2 D-Glucose  (cytosol)
   Genes: WP_048702411.1

2. Alpha glucosidase, EC 3.2.1.20
   H2O + Maltose → 2 D-Glucose  (cytosol)
   Genes: WP_048705577.1

3. Maltose phosphorylase, EC 2.4.1.8
   Maltose + Phosphate → D-Glucose + Beta D Glucose 1 phosphate  (cytosol)
   Genes: WP_048703254.1

Subsystem: Starch and sucrose metabolism